Lanosterol biosynthesis in Jaminaea rosea

Class: Terpene metabolism. Proteins placed by automatic annotation (unreviewed entries).

Sub-pathway: lanosterol from farnesyl diphosphate
Step 1 of 3: squalene synthase (EC 2.5.1.21). Genes: BDZ90DRAFT_217595 (A0A316V0D0)
  2 (2E,6E)-farnesyl diphosphate + NADH + H(+) = squalene + 2 diphosphate + NAD(+) [RHEA:32299]
  2 (2E,6E)-farnesyl diphosphate + NADPH + H(+) = squalene + 2 diphosphate + NADP(+) [RHEA:32295]
